Organism: Hymenobacter polaris. Proteins placed by automatic annotation (unreviewed entries).

Sub-pathway: L-tryptophan from chorismate
Step 2 of 5: anthranilate phosphoribosyltransferase (EC 2.4.2.18). Genes: trpD (HHL22_14555, A0A7Y0AFJ4)
  N-(5-phospho-beta-D-ribosyl)anthranilate + diphosphate = 5-phospho-alpha-D-ribose 1-diphosphate + anthranilate [RHEA:11768]
Step 3 of 5: phosphoribosylanthranilate isomerase (EC 5.3.1.24). Genes: trpF (HHL22_14545, A0A7Y0AFI7)
  N-(5-phospho-beta-D-ribosyl)anthranilate = 1-(2-carboxyphenylamino)-1-deoxy-D-ribulose 5-phosphate [RHEA:21540]
Step 4 of 5: indole-3-glycerol-phosphate synthase (EC 4.1.1.48). Genes: trpC (HHL22_14550, A0A7Y0AFM9)
  1-(2-carboxyphenylamino)-1-deoxy-D-ribulose 5-phosphate + H(+) = (1S,2R)-1-C-(indol-3-yl)glycerol 3-phosphate + CO2 + H2O [RHEA:23476]
Step 5 of 5: tryptophan synthase (EC 4.2.1.20). Genes: trpA (HHL22_14535, A0A7Y0AFL8), trpB (HHL22_14540, A0A7Y0AFM2)
  (1S,2R)-1-C-(indol-3-yl)glycerol 3-phosphate + L-serine = D-glyceraldehyde 3-phosphate + L-tryptophan + H2O [RHEA:10532]

Pathway: L-tryptophan biosynthesis (amino-acid biosynthesis) in Hymenobacter polaris.
